RNA degradation - Mycolicibacterium tokaiense
KEGG pathway mty03018
Organism: Mycolicibacterium tokaiense (Prokaryotes > Bacteria > Actinomycetota > Mycolicibacterium)
Projected from a reference pathway through KEGG orthologs, so not all of it need apply to this organism.
Class: Genetic Information Processing > Folding, sorting and degradation

## Genes
- rne (MTOK_59830): ribonuclease E [K08300; EC 3.1.26.12]
- eno (MTOK_06680): enolase [K01689; EC 4.2.1.11]
- pnp (MTOK_41170): polyribonucleotide nucleotidyltransferase [K00962; EC 2.7.7.8]
- deaD (MTOK_02770): ATP-dependent RNA helicase DeaD [K05592; EC 5.6.2.7]
- MTOK_22920: ATP-dependent DNA helicase RecQ [K03654; EC 5.6.2.4]
- rho (MTOK_01400): transcription termination factor Rho [K03628]
- rnj (MTOK_41430): ribonuclease J [K12574; EC 3.1.-.-]
- dnaK (MTOK_08640): chaperone protein DnaK [K04043]
- groL_1 (MTOK_17350): 60 kDa chaperonin [K04077; EC 5.6.1.7]
- groL_2 (MTOK_28880): 60 kDa chaperonin [K04077; EC 5.6.1.7]
- groL2 (MTOK_33380): 60 kDa chaperonin 2 [K04077; EC 5.6.1.7]
- ppk (MTOK_39590): polyphosphate kinase [K00937; EC 2.7.4.1]
- MTOK_29110: polyphosphate kinase 2 [K22468; EC 2.7.4.34]
- ppk2 (MTOK_35500): polyphosphate kinase [K22468; EC 2.7.4.34]
- MTOK_16680: CCA tRNA nucleotidyltransferase [K00974; EC 2.7.7.72, 3.1.3.-, 3.1.4.-]
